# Glutathione metabolism - Thermoplasma volcanium
KEGG pathway tvo00480
Organism: Thermoplasma volcanium (Prokaryotes > Archaea > Thermoplasmatota > Thermoplasma)
Derived from the reference map by orthology, which does not show that the pathway is active here.
Class: Metabolism > Metabolism of other amino acids

Reactions
  Glutathione => Cys-Gly + L-Glutamate. Glutathione + H2O <=> Cys-Gly + L-Glutamate (R00494, EC 3.4.19.13). Catalysed by gamma-glutamyltranspeptidase / glutathione hydrolase: TVG0939251.
  Glutathione + L-Amino acid => (5-L-Glutamyl)-L-amino acid + Cys-Gly. Glutathione + L-Amino acid <=> Cys-Gly + (5-L-Glutamyl)-L-amino acid (R01262, EC 2.3.2.2). Catalysed by gamma-glutamyltranspeptidase / glutathione hydrolase: TVG0939251.
  R-S-Glutathione => R-S-Cysteinylglycine + L-Glutamate. R-S-Glutathione + H2O <=> R-S-Cysteinylglycine + L-Glutamate (R03916, EC 2.3.2.2). Catalysed by gamma-glutamyltranspeptidase / glutathione hydrolase: TVG0939251.
  NADP+ => NADPH. Isocitrate + NADP+ <=> 2-Oxoglutarate + CO2 + NADPH + H+ (R00267, EC 1.1.1.42). Catalysed by isocitrate dehydrogenase: TVG0201218.
  Putrescine => Spermidine. S-Adenosylmethioninamine + Putrescine <=> 5'-Methylthioadenosine + Spermidine (R01920, EC 2.5.1.16). Catalysed by spermidine synthase: TVG0404401.
  Cadaverine => Aminopropylcadaverine. S-Adenosylmethioninamine + Cadaverine <=> 5'-Methylthioadenosine + Aminopropylcadaverine (R08359, EC 2.5.1.16). Catalysed by spermidine synthase: TVG0404401.
